Organism: Desulforamulus hydrothermalis Lam5 = DSM 18033. Proteins placed by automatic annotation (unreviewed entries).

Sub-pathway: L-tryptophan from chorismate
Step 1 of 5: anthranilate synthase (EC 4.1.3.27). Genes: trpE (DESHY_70072, K8ELA6)
  chorismate + L-glutamine = anthranilate + pyruvate + L-glutamate + H(+) [RHEA:21732]
Step 2 of 5: anthranilate phosphoribosyltransferase (EC 2.4.2.18). Genes: trpD (DESHY_70074, K8EC72)
  N-(5-phospho-beta-D-ribosyl)anthranilate + diphosphate = 5-phospho-alpha-D-ribose 1-diphosphate + anthranilate [RHEA:11768]
Step 3 of 5: phosphoribosylanthranilate isomerase (EC 5.3.1.24). Genes: trpF (DESHY_70076, K8E105)
  N-(5-phospho-beta-D-ribosyl)anthranilate = 1-(2-carboxyphenylamino)-1-deoxy-D-ribulose 5-phosphate [RHEA:21540]
Step 4 of 5: indole-3-glycerol-phosphate synthase (EC 4.1.1.48). Genes: trpC (DESHY_70075, K8E0W1)
  1-(2-carboxyphenylamino)-1-deoxy-D-ribulose 5-phosphate + H(+) = (1S,2R)-1-C-(indol-3-yl)glycerol 3-phosphate + CO2 + H2O [RHEA:23476]
Step 5 of 5: tryptophan synthase (EC 4.2.1.20). Genes: trpA (DESHY_70078, K8E0W6), trpB (DESHY_70077, K8ELB4)
  (1S,2R)-1-C-(indol-3-yl)glycerol 3-phosphate + L-serine = D-glyceraldehyde 3-phosphate + L-tryptophan + H2O [RHEA:10532]

Pathway: L-tryptophan biosynthesis (amino-acid biosynthesis) in Desulforamulus hydrothermalis Lam5 = DSM 18033.
